A KEGG organism pathway
Organism: Candidatus Planktophila lacus (Prokaryotes > Bacteria > Actinomycetota > Planktophila)
Genes are placed on KEGG's reference pathway by orthology. The organism may not use every step.

## Reaction sequence 1
(1) 5-Phospho-alpha-D-ribose 1-diphosphate + L-Glutamine => 5-Phosphoribosylamine. 5-Phosphoribosylamine + Diphosphate + L-Glutamate <=> L-Glutamine + 5-Phospho-alpha-D-ribose 1-diphosphate + H2O (R01072, EC 2.4.2.14). Catalysed by amidophosphoribosyltransferase: A1s21148_06805.
(2) 5-Phosphoribosylamine => 5'-Phosphoribosylglycinamide. ATP + 5-Phosphoribosylamine + Glycine <=> ADP + Orthophosphate + 5'-Phosphoribosylglycinamide (R04144, EC 6.3.4.13). Catalysed by phosphoribosylamine---glycine ligase: A1s21148_06840.
(3) 5'-Phosphoribosylglycinamide => 5'-Phosphoribosyl-N-formylglycinamide. 10-Formyltetrahydrofolate + 5'-Phosphoribosylglycinamide <=> Tetrahydrofolate + 5'-Phosphoribosyl-N-formylglycinamide (R04325, EC 2.1.2.2). Catalysed by phosphoribosylglycinamide formyltransferase 1: A1s21148_05730.
(4) 5'-Phosphoribosyl-N-formylglycinamide => 2-(Formamido)-N1-(5'-phosphoribosyl)acetamidine. ATP + 5'-Phosphoribosyl-N-formylglycinamide + L-Glutamine + H2O <=> ADP + Orthophosphate + 2-(Formamido)-N1-(5'-phosphoribosyl)acetamidine + L-Glutamate (R04463, EC 6.3.5.3). Catalysed by phosphoribosylformylglycinamidine synthase subunit PurS: A1s21148_06825; phosphoribosylformylglycinamidine synthase subunit PurQ / glutaminase: A1s21148_06820; phosphoribosylformylglycinamidine synthase subunit PurL: A1s21148_06815.
(5) 2-(Formamido)-N1-(5'-phosphoribosyl)acetamidine => Aminoimidazole ribotide. ATP + 2-(Formamido)-N1-(5'-phosphoribosyl)acetamidine <=> ADP + Orthophosphate + Aminoimidazole ribotide (R04208, EC 6.3.3.1). Catalysed by phosphoribosylformylglycinamidine cyclo-ligase: A1s21148_06800.
(6) Aminoimidazole ribotide => 5-Carboxyamino-1-(5-phospho-D-ribosyl)imidazole. ATP + Aminoimidazole ribotide + HCO3- <=> ADP + Orthophosphate + 5-Carboxyamino-1-(5-phospho-D-ribosyl)imidazole (R07404, EC 6.3.4.18). Catalysed by 5-(carboxyamino)imidazole ribonucleotide synthase: A1s21148_05585.
(7) 5-Carboxyamino-1-(5-phospho-D-ribosyl)imidazole <=> 1-(5-Phospho-D-ribosyl)-5-amino-4-imidazolecarboxylate (R07405, EC 5.4.99.18). Catalysed by 5-(carboxyamino)imidazole ribonucleotide mutase: A1s21148_05580.
(8) 1-(5-Phospho-D-ribosyl)-5-amino-4-imidazolecarboxylate <=> 1-(5'-Phosphoribosyl)-5-amino-4-(N-succinocarboxamide)-imidazole. ATP + 1-(5-Phospho-D-ribosyl)-5-amino-4-imidazolecarboxylate + L-Aspartate <=> ADP + Orthophosphate + 1-(5'-Phosphoribosyl)-5-amino-4-(N-succinocarboxamide)-imidazole (R04591, EC 6.3.2.6). Catalysed by phosphoribosylaminoimidazole-succinocarboxamide synthase: A1s21148_06830.
(9) 1-(5'-Phosphoribosyl)-5-amino-4-(N-succinocarboxamide)-imidazole <=> 1-(5'-Phosphoribosyl)-5-amino-4-imidazolecarboxamide. 1-(5'-Phosphoribosyl)-5-amino-4-(N-succinocarboxamide)-imidazole <=> Fumarate + 1-(5'-Phosphoribosyl)-5-amino-4-imidazolecarboxamide (R04559, EC 4.3.2.2). Catalysed by adenylosuccinate lyase: A1s21148_06835.
(10) 1-(5'-Phosphoribosyl)-5-amino-4-imidazolecarboxamide => 1-(5'-Phosphoribosyl)-5-formamido-4-imidazolecarboxamide. 10-Formyltetrahydrofolate + 1-(5'-Phosphoribosyl)-5-amino-4-imidazolecarboxamide <=> Tetrahydrofolate + 1-(5'-Phosphoribosyl)-5-formamido-4-imidazolecarboxamide (R04560, EC 2.1.2.3). Catalysed by phosphoribosylaminoimidazolecarboxamide formyltransferase / IMP cyclohydrolase: A1s21148_05725.
(11) 1-(5'-Phosphoribosyl)-5-formamido-4-imidazolecarboxamide <=> IMP. IMP + H2O <=> 1-(5'-Phosphoribosyl)-5-formamido-4-imidazolecarboxamide (R01127, EC 3.5.4.10). Catalysed by phosphoribosylaminoimidazolecarboxamide formyltransferase / IMP cyclohydrolase: A1s21148_05725.

## Reaction sequence 2
(1) IMP => Xanthosine 5'-phosphate. IMP + NAD+ + H2O <=> Xanthosine 5'-phosphate + NADH + H+ (R01130, EC 1.1.1.205). Catalysed by IMP dehydrogenase: A1s21148_05770, A1s21148_05775.
(2) Xanthosine 5'-phosphate => GMP. ATP + Xanthosine 5'-phosphate + Ammonia <=> AMP + Diphosphate + GMP (R01230, EC 6.3.5.2). Catalysed by GMP synthase (glutamine-hydrolysing): A1s21148_05765. Alternatively: ATP + Xanthosine 5'-phosphate + L-Glutamine + H2O <=> AMP + Diphosphate + GMP + L-Glutamate (R01231, EC 6.3.5.2). Catalysed by GMP synthase (glutamine-hydrolysing): A1s21148_05765.
(3) GMP <=> GDP. ATP + GMP <=> ADP + GDP (R00332, EC 2.7.4.8). Catalysed by guanylate kinase: A1s21148_03735.
(4) GDP <=> GTP. ATP + GDP <=> ADP + GTP (R00330, EC 2.7.4.6). Catalysed by nucleoside-diphosphate kinase: A1s21148_04890.

## Reaction sequence 3
(1) IMP => N6-(1,2-Dicarboxyethyl)-AMP. GTP + IMP + L-Aspartate <=> GDP + Orthophosphate + N6-(1,2-Dicarboxyethyl)-AMP (R01135, EC 6.3.4.4). Catalysed by adenylosuccinate synthase: A1s21148_06845.
(2) N6-(1,2-Dicarboxyethyl)-AMP => AMP. N6-(1,2-Dicarboxyethyl)-AMP <=> Fumarate + AMP (R01083, EC 4.3.2.2). Catalysed by adenylosuccinate lyase: A1s21148_06835.
(3) AMP <=> ADP. ATP + AMP <=> 2 ADP (R00127, EC 2.7.4.3). Catalysed by adenylate kinase: A1s21148_05990.
(4) ADP <=> ATP. ATP + NDP <=> ADP + Nucleoside triphosphate (R00331, EC 2.7.4.6). Catalysed by nucleoside-diphosphate kinase: A1s21148_04890.

## Reaction sequence 4
(1) ADP => dADP. dADP + Thioredoxin disulfide + H2O <=> Thioredoxin + ADP (R02017, EC 1.17.4.1). Catalysed by ribonucleoside-diphosphate reductase alpha chain: A1s21148_02585.
(2) dADP <=> dATP. ATP + dADP <=> ADP + dATP (R01137, EC 2.7.4.6). Catalysed by nucleoside-diphosphate kinase: A1s21148_04890.
(3) New starting compound: GDP => dGDP. dGDP + Thioredoxin disulfide + H2O <=> GDP + Thioredoxin (R02019, EC 1.17.4.1). Catalysed by ribonucleoside-diphosphate reductase alpha chain: A1s21148_02585.
(4) dGDP <=> dGTP. ATP + dGDP <=> ADP + dGTP (R01857, EC 2.7.4.6). Catalysed by nucleoside-diphosphate kinase: A1s21148_04890.
(5) New starting compound: CDP => dCDP. dCDP + Thioredoxin disulfide + H2O <=> Thioredoxin + CDP (R02024, EC 1.17.4.1). Catalysed by ribonucleoside-diphosphate reductase alpha chain: A1s21148_02585.
(6) dCDP => dCTP. ATP + dCDP <=> ADP + dCTP (R02326, EC 2.7.4.6). Catalysed by nucleoside-diphosphate kinase: A1s21148_04890.
(7) New starting compound: UDP => dUDP. dUDP + Thioredoxin disulfide + H2O <=> Thioredoxin + UDP (R02018, EC 1.17.4.1). Catalysed by ribonucleoside-diphosphate reductase alpha chain: A1s21148_02585.
(8) dUDP => dUTP. ATP + dUDP <=> ADP + dUTP (R02331, EC 2.7.4.6). Catalysed by nucleoside-diphosphate kinase: A1s21148_04890.

## Further reactions
  Adenosine => Inosine. Adenosine + H2O <=> Inosine + Ammonia (R01560, EC 3.5.4.4). Catalysed by adenosine deaminase: A1s21148_05635; purine-nucleoside/S-methyl-5'-thioadenosine phosphorylase / adenosine deaminase: A1s21148_02995.
  Inosine <=> Hypoxanthine. Inosine + Orthophosphate <=> Hypoxanthine + alpha-D-Ribose 1-phosphate (R01863, EC 2.4.2.1). Catalysed by purine-nucleoside phosphorylase: A1s21148_06125; purine-nucleoside/S-methyl-5'-thioadenosine phosphorylase / adenosine deaminase: A1s21148_02995.
  Guanosine <=> Guanine. Guanosine + Orthophosphate <=> Guanine + alpha-D-Ribose 1-phosphate (R02147, EC 2.4.2.1). Catalysed by purine-nucleoside phosphorylase: A1s21148_06125; purine-nucleoside/S-methyl-5'-thioadenosine phosphorylase / adenosine deaminase: A1s21148_02995.
  D-Ribose 5-phosphate => 5-Phospho-alpha-D-ribose 1-diphosphate. ATP + D-Ribose 5-phosphate <=> AMP + 5-Phospho-alpha-D-ribose 1-diphosphate (R01049, EC 2.7.6.1). Catalysed by ribose-phosphate pyrophosphokinase: A1s21148_00795.
  1-(5'-Phosphoribosyl)-5-amino-4-imidazolecarboxamide <=> 5-Amino-4-imidazolecarboxyamide. 1-(5'-Phosphoribosyl)-5-amino-4-imidazolecarboxamide + Diphosphate <=> 5-Amino-4-imidazolecarboxyamide + 5-Phospho-alpha-D-ribose 1-diphosphate (R04378, EC 2.4.2.7). Catalysed by adenine phosphoribosyltransferase: A1s21148_03635.
  Hypoxanthine => IMP. IMP + Diphosphate <=> Hypoxanthine + 5-Phospho-alpha-D-ribose 1-diphosphate (R01132, EC 2.4.2.8). Catalysed by hypoxanthine phosphoribosyltransferase: A1s21148_06625.
  Adenine <=> Deoxyadenosine. Deoxyadenosine + Orthophosphate <=> Adenine + 2-Deoxy-D-ribose 1-phosphate (R02557, EC 2.4.2.1). Catalysed by purine-nucleoside phosphorylase: A1s21148_06125.
  dAMP <=> dADP. ATP + dAMP <=> ADP + dADP (R01547, EC 2.7.4.3). Catalysed by adenylate kinase: A1s21148_05990.
  Deoxyadenosine => Deoxyinosine. Deoxyadenosine + H2O <=> Deoxyinosine + Ammonia (R02556, EC 3.5.4.4). Catalysed by adenosine deaminase: A1s21148_05635.
  Deoxyinosine <=> Hypoxanthine. Deoxyinosine + Orthophosphate <=> Hypoxanthine + 2-Deoxy-D-ribose 1-phosphate (R02748, EC 2.4.2.1). Catalysed by purine-nucleoside phosphorylase: A1s21148_06125.
  AMP <=> Adenine. AMP + Diphosphate <=> Adenine + 5-Phospho-alpha-D-ribose 1-diphosphate (R00190, EC 2.4.2.7). Catalysed by adenine phosphoribosyltransferase: A1s21148_03635.
  Adenosine <=> AMP. ATP + Adenosine <=> ADP + AMP (R00185, EC 2.7.1.20). Catalysed by adenosine kinase: A1s21148_04065.
  Adenosine <=> Adenine. Adenosine + Orthophosphate <=> Adenine + alpha-D-Ribose 1-phosphate (R01561, EC 2.4.2.1). Catalysed by purine-nucleoside phosphorylase: A1s21148_06125; purine-nucleoside/S-methyl-5'-thioadenosine phosphorylase / adenosine deaminase: A1s21148_02995.
  Xanthine => Xanthosine 5'-phosphate. Xanthosine 5'-phosphate + Diphosphate <=> Xanthine + 5-Phospho-alpha-D-ribose 1-diphosphate (R02142, EC 2.4.2.8). Catalysed by hypoxanthine phosphoribosyltransferase: A1s21148_06625.
  Xanthosine <=> Xanthine. Xanthosine + Orthophosphate <=> Xanthine + alpha-D-Ribose 1-phosphate (R02297, EC 2.4.2.1). Catalysed by purine-nucleoside phosphorylase: A1s21148_06125.
  ADP => P1,P4-Bis(5'-adenosyl)tetraphosphate. ADP + ATP <=> Orthophosphate + P1,P4-Bis(5'-adenosyl)tetraphosphate (R00126, EC 2.7.7.53). Catalysed by ATP adenylyltransferase: A1s21148_03940.
  Guanine => GMP. GMP + Diphosphate <=> Guanine + 5-Phospho-alpha-D-ribose 1-diphosphate (R01229, EC 2.4.2.8). Catalysed by hypoxanthine phosphoribosyltransferase: A1s21148_06625.
  dGTP => dGMP. dGTP + H2O <=> dGMP + Diphosphate (R01855, EC 3.6.1.-). Catalysed by XTP/dITP diphosphohydrolase: A1s21148_01320.
  dGMP <=> dGDP. ATP + dGMP <=> ADP + dGDP (R02090, EC 2.7.4.8). Catalysed by guanylate kinase: A1s21148_03735.
  N6-Succino-2-amino-2'-deoxyadenylate => dZMP. N6-Succino-2-amino-2'-deoxyadenylate <=> dZMP + Fumarate (R12851, EC 4.3.2.2). Catalysed by adenylosuccinate lyase: A1s21148_06835.
  dZMP => dZDP. dZMP + ATP <=> dZDP + ADP (R12852, EC 2.7.4.8). Catalysed by guanylate kinase: A1s21148_03735.
  dZDP => dZTP. dZDP + ATP <=> dZTP + ADP (R12853, EC 2.7.4.6). Catalysed by nucleoside-diphosphate kinase: A1s21148_04890.
  Deoxyguanosine <=> Guanine. Deoxyguanosine + Orthophosphate <=> Guanine + 2-Deoxy-D-ribose 1-phosphate (R01969, EC 2.4.2.1). Catalysed by purine-nucleoside phosphorylase: A1s21148_06125.
  dGTP => Deoxyguanosine. dGTP + H2O <=> Deoxyguanosine + Triphosphate (R01856, EC 3.1.5.1). Catalysed by dGTPase: A1s21148_01910.
  GTP => Guanosine 3'-diphosphate 5'-triphosphate. ATP + GTP <=> AMP + Guanosine 3'-diphosphate 5'-triphosphate (R00429, EC 2.7.6.5). Catalysed by GTP diphosphokinase / guanosine-3',5'-bis(diphosphate) 3'-diphosphatase: A1s21148_03865.
  Guanosine 3'-diphosphate 5'-triphosphate <=> Guanosine 3',5'-bis(diphosphate). Guanosine 3'-diphosphate 5'-triphosphate + H2O <=> Guanosine 3',5'-bis(diphosphate) + Orthophosphate (R03409, EC 3.6.1.11, 3.6.1.40). Catalysed by exopolyphosphatase / guanosine-5'-triphosphate,3'-diphosphate pyrophosphatase: A1s21148_00580, A1s21148_00845.
  Guanosine 3',5'-bis(diphosphate) <=> GDP. Guanosine 3',5'-bis(diphosphate) + H2O <=> GDP + Diphosphate (R00336, EC 3.1.7.2). Catalysed by GTP diphosphokinase / guanosine-3',5'-bis(diphosphate) 3'-diphosphatase: A1s21148_03865.
  IDP <=> ITP. ATP + IDP <=> ADP + ITP (R00722, EC 2.7.4.6). Catalysed by nucleoside-diphosphate kinase: A1s21148_04890.
  ITP => IMP. ITP + H2O <=> IMP + Diphosphate (R00720, EC 3.6.1.66). Catalysed by XTP/dITP diphosphohydrolase: A1s21148_01320.
  XTP => Xanthosine 5'-phosphate. XTP + H2O <=> Xanthosine 5'-phosphate + Diphosphate (R02720, EC 3.6.1.66). Catalysed by XTP/dITP diphosphohydrolase: A1s21148_01320.
  dIDP <=> dITP. ATP + dIDP <=> ADP + dITP (R03530, EC 2.7.4.6). Catalysed by nucleoside-diphosphate kinase: A1s21148_04890.
  dITP => 2'-Deoxyinosine 5'-phosphate. dITP + H2O <=> 2'-Deoxyinosine 5'-phosphate + Diphosphate (R03531, EC 3.6.1.66). Catalysed by XTP/dITP diphosphohydrolase: A1s21148_01320.
  Sulfate => Adenylyl sulfate. ATP + Sulfate <=> Diphosphate + Adenylyl sulfate (R00529, EC 2.7.7.4). Catalysed by bifunctional enzyme CysN/CysC: A1s21148_05190; sulfate adenylyltransferase subunit 2: A1s21148_05195.
  Adenylyl sulfate => 3'-Phosphoadenylyl sulfate. ATP + Adenylyl sulfate <=> ADP + 3'-Phosphoadenylyl sulfate (R00509, EC 2.7.1.25). Catalysed by bifunctional enzyme CysN/CysC: A1s21148_05190.
  Adenylyl sulfate => P1,P4-Bis(5'-adenosyl)tetraphosphate. Adenylyl sulfate + ATP <=> Sulfate + P1,P4-Bis(5'-adenosyl)tetraphosphate (R01618, EC 2.7.7.53). Catalysed by ATP adenylyltransferase: A1s21148_03940.

Name of this pathway: Purine metabolism - Candidatus Planktophila lacus
KEGG pathway plan00230
Class: Metabolism > Nucleotide metabolism

## Modules complete in this genome
  De novo purine biosynthesis, PRPP + glutamine => IMP (M00048)
  Adenine ribonucleotide biosynthesis, IMP => ADP,ATP (M00049)
  Guanine ribonucleotide biosynthesis, IMP => GDP,GTP (M00050)
  PRPP biosynthesis, ribose-5P => PRPP (M00005)
